One subsystem of EMBL GEMs Gallibacterium anatis UMN179, a genome-scale metabolic model of Gallibacterium anatis UMN179: 3 reactions and 1 gene.
The model file names no subsystems; reactions are grouped by the subsystem or pathway that their identifiers have in BiGG, VMH, KEGG or MetaCyc, so a group may be only a fragment of its pathway.

reaction | equation | compartment | EC | gene rule | PMID
4 carboxy 2 hydroxymuconate 6 semialdehyde dehydrogenase | H2O + NAD+ + 2-Hydroxy-5-carboxymethylmuconate-Semialdehyde → 2 H+ + NADH + 5-Carboxymethyl-2-hydroxymuconate | cytosol | 1.2.1.60 | - | -
5 carboxymethyl 2 hydroxymuconate delta isomerase | 5-Carboxymethyl-2-hydroxymuconate → 5-Carboxy-2-oxohept-3-enedioate | cytosol | 5.3.3.10 | - | -
2-hydroxyhepta-2,4-diene-1,7-dioate isomerase | 2-Hydroxyhepta-2-4-dienedioate ⇌ 2-Oxohept-3-ene-1,7-dioate | cytosol | - | WP_013746306.1 | -

Subsystem: Tyrosine metabolism